# Sulfur metabolism - Commensalibacter melissae ESL0284
KEGG pathway comm00920
Organism: Commensalibacter melissae ESL0284 (Prokaryotes > Bacteria > Alphaproteobacteria > Commensalibacter)
Projected from a reference pathway through KEGG orthologs, so not all of it need apply to this organism.
Class: Metabolism > Energy metabolism

Sulfur is an essential element for life and the metabolism of organic sulfur compounds plays an important role in the global sulfur cycle. Sulfur occurs in various oxidation states ranging from +6 in sulfate to -2 in sulfide (H2S). Sulfate reduction can occur in both an energy consuming assimilatory pathway and an energy producing dissimilatory pathway. The assimilatory pathway, which is found in a wide range of organisms, produces reduced sulfur compounds for the biosynthesis of S-containing amino acids and does not lead to direct excretion of sulfide. In the dissimilatory pathway, which is restricted to obligatory anaerobic bacterial and archaeal lineages, sulfate (or sulfur) is the terminal electron acceptor of the respiratory chain producing large quantities of inorganic sulfide. Both pathways start from the activation of sulfate by reaction with ATP to form adenylyl sulfate (APS). In the assimilatory pathway APS is converted to 3'-phosphoadenylyl sulfate (PAPS) and then reduced to sulfite, and sulfite is further reduced to sulfide by the assimilatory sulfite reductase. In the dissimilatory pathway APS is directly reduced to sulfite, and sulfite is further reduced to sulfide by the dissimilatory sulfite reductase. The capacity for oxidation of sulfur is quite widespread among bacteria and archaea, comprising phototrophs and chemolithoautotrophs. The SOX (sulfur-oxidation) system is a well-known sulfur oxidation pathway and is found in both photosynthetic and non-photosynthetic sulfur-oxidizing bacteria. Green sulfur bacteria and purple sulfur bacteria carry out anoxygenic photosynthesis with reduced sulfur compounds such as sulfide and elemental sulfur, as well as thiosulfate (in some species with the SOX system), as the electron donor for photoautotrophic growth. In some chemolithoautotrophic sulfur oxidizers (such as Thiobacillus denitrificans), it has been suggested that dissimilatory sulfur reduction enzymes operate in the reverse direction, forming a sulfur oxidation pathway from sulfite to APS and then to sulfate.

[Cysteine biosynthesis, serine => cysteine (module M00021, complete in this genome)]
1) L-Serine => O-Acetyl-L-serine. L-Serine + Acetyl-CoA <=> O-Acetyl-L-serine + CoA (R00586, EC 2.3.1.30). Catalysed by serine O-acetyltransferase: cysE (GN303_02095).
2) O-Acetyl-L-serine + Hydrogen sulfide => L-Cysteine. O-Acetyl-L-serine + Hydrogen sulfide <=> L-Cysteine + Acetate (R00897, EC 2.5.1.47). Catalysed by cysteine synthase: cysK (GN303_06020).

[Further reactions]
  Sulfate <=> Adenylyl sulfate. ATP + Sulfate <=> Diphosphate + Adenylyl sulfate (R00529, EC 2.7.7.4). Catalysed by sulfate adenylyltransferase subunit 1: GN303_00585; sulfate adenylyltransferase subunit 2: cysD (GN303_00590).
  3'-Phosphoadenylyl sulfate => Sulfite. Thioredoxin + 3'-Phosphoadenylyl sulfate <=> Thioredoxin disulfide + Sulfite + Adenosine 3',5'-bisphosphate (R02021, EC 1.8.4.8). Catalysed by phosphoadenosine phosphosulfate reductase: GN303_00595.
  Sulfite <=> Hydrogen sulfide. Hydrogen sulfide + 3 NADP+ + 3 H2O <=> Sulfite + 3 NADPH + 3 H+ (R00858, EC 1.8.1.2). Catalysed by sulfite reductase (NADPH) hemoprotein beta-component: GN303_00230.
  3'-Phosphoadenylyl sulfate => Adenylyl sulfate. 3'-Phosphoadenylyl sulfate + H2O <=> Adenylyl sulfate + Orthophosphate (R00508, EC 3.1.3.7). Catalysed by 3'(2'), 5'-bisphosphate nucleotidase: cysQ (GN303_06480).
  O-Succinyl-L-homoserine + Hydrogen sulfide => Succinate + L-Homocysteine. O-Succinyl-L-homoserine + Hydrogen sulfide <=> L-Homocysteine + Succinate (R01288, EC 2.5.1.-). Catalysed by O-succinylhomoserine sulfhydrylase: GN303_00275.
  L-Homoserine => O-Succinyl-L-homoserine. Succinyl-CoA + L-Homoserine <=> CoA + O-Succinyl-L-homoserine (R01777, EC 2.3.1.46). Catalysed by homoserine O-acetyltransferase/O-succinyltransferase: GN303_00300.

[Other genes on the map]
  GN303_00615: sulfate ABC transporter substrate-binding protein [K23163]
  cysT (GN303_00610): sulfate ABC transporter permease subunit CysT [K02046]
  GN303_00605: sulfate ABC transporter permease subunit [K02047]
  GN303_00600: ATP-binding cassette domain-containing protein [K02045; EC 7.3.2.3]
  GN303_01845: hypothetical protein [K15551]
  GN303_02565: ABC transporter substrate-binding protein [K15553]
  GN303_02570: ABC transporter permease subunit [K15554]
  GN303_02575: ATP-binding cassette domain-containing protein [K15555; EC 7.6.2.14]

[Compounds on the reference map, across all species]
Acetate; Succinate; 3'-Phosphoadenylyl sulfate; Adenosine 3',5'-bisphosphate; Sulfate; L-Serine; L-Methionine; Acetaldehyde; Sulfur; Sulfite; L-Cysteine; L-Homocysteine; Propanoate; Adenylyl sulfate; Taurine; L-Homoserine; Hydrogen sulfide; Thiosulfate; Methanethiol; Acrylic acid; Dimethyl sulfide; Propenoyl-CoA; O-Acetyl-L-serine; 3-Hydroxypropanoate; O-Succinyl-L-homoserine; 4-Methylthio-2-oxobutanoic acid; Trithionate; Tetrathionate; S-Methyl-L-methionine; 2-(Methylthio)ethanesulfonate; S,S-Dimethyl-beta-propiothetin; 3-(Methylthio)propanoate; Dimethyl sulfone; Dimethyl sulfoxide; Methanesulfonic acid; Alkanesulfonate; S-Sulfanylglutathione; Polysulfide; 3-(Methylthio)propanoyl-CoA; 3-(Methylthio)acryloyl-CoA; (2R)-2-Hydroxy-4-(methylsulfanyl)butanoate; (2R)-4-(Dimethylsulfaniumyl)-2-hydroxybutanoate; Protein-trisulfide; 3-Aminopropyl(dimethyl)sulfanium; 3-Dimethylsulfoniopropionaldehyde

[Modules complete in this genome]
  Cysteine biosynthesis, serine => cysteine (M00021)

[Related pathways]
  Glycine, serine and threonine metabolism; Cysteine and methionine metabolism; Propanoate metabolism; Methane metabolism; Other carbon fixation pathways
